Glyoxylate cycle in Microbacterium hominis

Class: Carbohydrate metabolism. Proteins placed by automatic annotation (unreviewed entries).

Sub-pathway: (S)-malate from isocitrate
Step 2 of 2: malate synthase (EC 2.3.3.9). Genes: RM52_00090 (A0A0B4D6U8), aceB (HQM25_04020, A0A7D4QA91)
  glyoxylate + acetyl-CoA + H2O = (S)-malate + CoA + H(+) [RHEA:18181]
